MapMan bin: Protein translocation > endoplasmic reticulum > co-translational insertion system > SRP (signal recognition particle) complex > component SRP72
Species: Oryza sativa Kitaake
Database: MapMan bin assignment (PLAZA 5.0)
Identifier: 23.3.1.1.2
Parent bin: Protein translocation > endoplasmic reticulum > co-translational insertion system > SRP (signal recognition particle) complex

Genes assigned to this bin (1):
- OsKitaake01g428700
